One subsystem of Aor_draft (panAsp-GEM), a genome-scale metabolic model of Aspergillus oryzae: 57 reactions and 30 genes.

1. Adenylate cyclase, EC 4.6.1.1
   ATP → 3',5'-cyclic AMP + diphosphate  (cytoplasm)
   Genes: AO090001000512

2. 35-cyclic nucleotide phosphodiesterase, EC 3.1.4.17
   3',5'-cyclic AMP → AMP  (cytoplasm)
   Genes: AO090003000819;AO090003000820

3. 35-cyclic nucleotide phosphodiesterase, EC 3.1.4.17
   3',5'-cyclic AMP → AMP  (cytoplasm)
   Genes: AO090003000819;AO090003000820

4. 35-cyclic nucleotide phosphodiesterase, EC 3.1.4.17
   3',5'-cyclic AMP → AMP  (cytoplasm)
   Genes: AO090005001243

5. Phosphoribosyl-aminoimidazole carboxylase, EC 4.1.1.21
   1-(5-phospho-D-ribosyl)-5-amino-4-imidazolecarboxylate ⇌ 5-amino-1-(5-phospho-D-ribosyl)imidazole + CO2  (cytoplasm)
   Genes: AO090009000333

6. Phosphoribosylaminoimidazole-succinocarboxamide synthase, EC 6.3.2.6
   L-aspartate + ATP + 1-(5-phospho-D-ribosyl)-5-amino-4-imidazolecarboxylate ⇌ ADP + phosphate + (2S)-2-[5-amino-1-(5-phospho-beta-D-ribosyl)imidazole-4-carboxamido]succinic acid  (cytoplasm)
   Genes: AO090020000395

7. Adenylosuccinate lyase, EC 4.3.2.2
   (2S)-2-[5-amino-1-(5-phospho-beta-D-ribosyl)imidazole-4-carboxamido]succinic acid ⇌ 5-amino-1-(5-phospho-D-ribosyl)imidazole-4-carboxamide + fumarate  (cytoplasm)
   Genes: AO090026000450

8. Adenylosuccinate lyase, EC 4.3.2.2
   (2S)-2-[5-amino-1-(5-phospho-beta-D-ribosyl)imidazole-4-carboxamido]succinic acid ⇌ 5-amino-1-(5-phospho-D-ribosyl)imidazole-4-carboxamide + fumarate  (cytoplasm)
   Genes: AO090701000905;AO090103000467

9. Phosphoribosylaminoimidazolecarboxamide formyltransferase, EC 2.1.2.3
   5-amino-1-(5-phospho-D-ribosyl)imidazole-4-carboxamide + 10-formyltetrahydrofolate ⇌ 5-formamido-1-(5-phospho-D-ribosyl)imidazole-4-carboxamide + tetrahydrofolate  (cytoplasm)
   Genes: AO090023000806

10. Phosphoribosylaminoimidazolecarboxamide formyltransferase, EC 3.5.4.10
   5-formamido-1-(5-phospho-D-ribosyl)imidazole-4-carboxamide ⇌ IMP  (cytoplasm)
   Genes: AO090023000806

11. Adenylosuccinate synthetase, EC 6.3.4.4
   L-aspartate + GTP + IMP → N6-(1,2-dicarboxyethyl)-AMP + GDP + phosphate  (cytoplasm)
   Genes: AO090005001150

12. Adenylosuccinate lyase, EC 4.3.2.2
   N6-(1,2-dicarboxyethyl)-AMP ⇌ AMP + fumarate  (cytoplasm)
   Genes: AO090026000450

13. Adenylosuccinate lyase, EC 4.3.2.2
   N6-(1,2-dicarboxyethyl)-AMP ⇌ AMP + fumarate  (cytoplasm)
   Genes: AO090701000905;AO090103000467

14. Argininosuccinate synthase, EC 6.3.4.4
   L-aspartate + GTP + IMP → N6-(1,2-dicarboxyethyl)-AMP + GDP + phosphate  (cytoplasm)
   Genes: AO090023000395

15. IMP dehydrogenase, EC 1.1.1.205
   IMP + NAD(+) → NADH + xanthosine 5'-phosphate  (cytoplasm)
   Genes: AO090001000480;AO090001000481

16. GMP synthase, EC 6.3.5.2
   ATP + L-glutamine + xanthosine 5'-phosphate → AMP + L-glutamate + GMP + diphosphate  (cytoplasm)
   Genes: AO090026000141

17. Guanylate kinase, EC 2.7.4.8
   ATP + GMP ⇌ ADP + GDP  (cytoplasm)
   Genes: AO090005001643

18. Guanylate kinase, EC 2.7.4.8
   dATP + GMP ⇌ dADP + GDP  (cytoplasm)
   Genes: AO090005001643

19. GMP synthase, EC 6.3.5.2
   ATP + L-glutamine + xanthosine 5'-phosphate → AMP + L-glutamate + GMP + diphosphate  (cytoplasm)
   Genes: AO090010000521;AO090011000306;AO090012000264;AO090011000307

20. IMP dehydrogenase, EC 1.1.1.205
   IMP + NAD(+) → NADH + xanthosine 5'-phosphate  (cytoplasm)
   Genes: AO090001000480;AO090001000481

21. IMP dehydrogenase, EC 1.1.1.205
   IMP + NAD(+) → NADH + xanthosine 5'-phosphate  (cytoplasm)
   Genes: AO090120000224

22. Adenosine monophosphate deaminase, EC 3.5.4.6
   AMP + H2O → IMP + NH3  (cytoplasm)
   Genes: AO090010000778

23. 35-cyclic nucleotide phosphodiesterase, EC 3.1.4.17
   3',5'-cyclic dAMP → dAMP  (cytoplasm)
   Genes: AO090003000819;AO090003000820

24. 35-cyclic nucleotide phosphodiesterase, EC 3.1.4.17
   3',5'-cyclic dAMP → dAMP  (cytoplasm)
   Genes: AO090003000819;AO090003000820

25. 35-cyclic nucleotide phosphodiesterase, EC 3.1.4.17
   3',5'-cyclic dAMP → dAMP  (cytoplasm)
   Genes: AO090005001243

26. 35-cyclic nucleotide phosphodiesterase, EC 3.1.4.17
   3',5'-cyclic IMP → IMP  (cytoplasm)
   Genes: AO090003000819;AO090003000820

27. 35-cyclic nucleotide phosphodiesterase, EC 3.1.4.17
   3',5'-cyclic IMP → IMP  (cytoplasm)
   Genes: AO090003000819;AO090003000820

28. 35-cyclic nucleotide phosphodiesterase, EC 3.1.4.17
   3',5'-cyclic IMP → IMP  (cytoplasm)
   Genes: AO090005001243

29. 35-cyclic nucleotide phosphodiesterase, EC 3.1.4.17
   3',5'-cyclic GMP → GMP  (cytoplasm)
   Genes: AO090003000819;AO090003000820

30. 35-cyclic nucleotide phosphodiesterase, EC 3.1.4.17
   3',5'-cyclic GMP → GMP  (cytoplasm)
   Genes: AO090003000819;AO090003000820

31. 35-cyclic nucleotide phosphodiesterase, EC 3.1.4.17
   3',5'-cyclic GMP → GMP  (cytoplasm)
   Genes: AO090005001243

32. 35-cyclic nucleotide phosphodiesterase, EC 3.1.4.17
   3',5'-cyclic CMP → CMP  (cytoplasm)
   Genes: AO090003000819;AO090003000820

33. 35-cyclic nucleotide phosphodiesterase, EC 3.1.4.17
   3',5'-cyclic CMP → CMP  (cytoplasm)
   Genes: AO090003000819;AO090003000820

34. 35-cyclic nucleotide phosphodiesterase, EC 3.1.4.17
   3',5'-cyclic CMP → CMP  (cytoplasm)
   Genes: AO090005001243

35. ADP-ribose diphosphatase, EC 3.6.1.13
   5-deoxy-D-ribofuranos-5-yl-ADP + H2O → AMP + D-ribose 5-phosphate  (cytoplasm)
   Genes: AO090023000127;AO090009000414;AO090012000890;AO090701000748;AO090138000061

36. Ribose-phosphate pyrophosphokinase, EC 2.7.6.1
   ATP + D-ribose 5-phosphate ⇌ AMP + 5-phospho-alpha-D-ribose 1-diphosphate  (cytoplasm)
   Genes: AO090003001133

37. Ribose-phosphate pyrophosphokinase, EC 2.7.6.1
   ATP + D-ribose 5-phosphate ⇌ AMP + 5-phospho-alpha-D-ribose 1-diphosphate  (cytoplasm)
   Genes: AO090005000432

38. Ribose-phosphate pyrophosphokinase, EC 2.7.6.1
   ATP + D-ribose 5-phosphate ⇌ AMP + 5-phospho-alpha-D-ribose 1-diphosphate  (cytoplasm)
   Genes: AO090012000798

39. Amidophosphoribosyltransferase, EC 2.4.2.14
   L-glutamine + 5-phospho-alpha-D-ribose 1-diphosphate → L-glutamate + diphosphate + 5-phospho-D-ribosylamine  (cytoplasm)
   Genes: AO090701000173

40. Phosphoribosylformylglycinamidine cyclo-ligase, EC 6.3.4.13
   ATP + glycine + 5-phospho-D-ribosylamine ⇌ ADP + N(1)-(5-phospho-D-ribosyl)glycinamide + phosphate  (cytoplasm)
   Genes: AO090701000066

41. 5-phosphoribosylglycinamide formyltransferase, EC 2.1.2.2
   10-formyltetrahydrofolate + N(1)-(5-phospho-D-ribosyl)glycinamide → N(2)-formyl-N(1)-(5-phospho-D-ribosyl)glycinamide + tetrahydrofolate  (cytoplasm)
   Genes: AO090011000544;AO090011000545

42. Phosphoribosylformylglycinamidine synthase, EC 6.3.5.3
   ATP + N(2)-formyl-N(1)-(5-phospho-D-ribosyl)glycinamide + L-glutamine → ADP + 2-formamido-N(1)-(5-phospho-D-ribosyl)acetamidine + L-glutamate + phosphate  (cytoplasm)
   Genes: AO090102000389

43. Phosphoribosylformylglycinamidine cyclo-ligase, EC 6.3.3.1
   ATP + 2-formamido-N(1)-(5-phospho-D-ribosyl)acetamidine → ADP + 5-amino-1-(5-phospho-D-ribosyl)imidazole + phosphate  (cytoplasm)
   Genes: AO090701000066

44. ADP-ribose diphosphatase, EC 3.6.1.13
   5-deoxy-D-ribofuranos-5-yl-ADP + H2O → AMP + D-ribose 5-phosphate  (cytoplasm)
   Genes: AO090023000127;AO090009000414;AO090012000890;AO090701000748;AO090138000061

45. Inosine triphosphate pyrophosphatase, EC 3.6.1.19
   H2O + ITP → IMP + diphosphate  (cytoplasm)
   Genes: AO090010000228

46. Inosine triphosphate pyrophosphatase, EC 3.6.1.19
   GTP + H2O → GMP + diphosphate  (cytoplasm)
   Genes: AO090010000228

47. Inosine triphosphate pyrophosphatase, EC 3.6.1.19
   dGTP + H2O → dGMP + diphosphate  (cytoplasm)
   Genes: AO090010000228

48. Guanylate kinase, EC 2.7.4.8
   ATP + dGMP ⇌ ADP + dGDP  (cytoplasm)
   Genes: AO090005001643

49. Guanine deaminase, EC 3.5.4.3
   guanine + H2O → NH3 + xanthine  (cytoplasm)
   Genes: AO090011000350

50. Guanine deaminase, EC 3.5.4.3
   guanine + H2O → NH3 + xanthine  (cytoplasm)
   Genes: AO090023000255;AO090023000256

51. GTP diphosphokinase, EC 2.7.6.5
   ATP + GTP → AMP + guanosine 3'-diphosphate 5'-triphosphate  (cytoplasm)

52. Exopolyphosphatase, EC 3.6.1.11
   H2O + guanosine 3'-diphosphate 5'-triphosphate ⇌ phosphate + guanosine 3',5'-bis(diphosphate)  (cytoplasm)
   Genes: AO090102000550

53. Guanosine-3,5-bis(diphosphate) 3-diphosphatase, EC 3.1.7.2
   H2O + guanosine 3',5'-bis(diphosphate) ⇌ GDP + diphosphate  (cytoplasm)

54. Xanthine dehydrogenase, EC 1.17.1.4
   H2O + NAD(+) + xanthine → NADH + urate  (peroxisome)
   Genes: AO090003001099

55. Urate oxidase, EC 1.7.3.3
   H2O + oxygen + urate → hydrogen peroxide + 5-hydroxyisourate  (peroxisome)
   Genes: AO090011000588

56. Xanthine dehydrogenase, EC 1.17.3.2
   H2O + oxygen + xanthine → hydrogen peroxide + urate  (peroxisome)
   Genes: AO090003001099

57. Spontaneous conversion
   H2O + 5-hydroxyisourate → allantoin + CO2  (cytoplasm)

Subsystem: Purine Metabolism